A KEGG organism pathway
Organism: Halioglobus japonicus (Prokaryotes > Bacteria > other Gammaproteobacteria > Halioglobus)
The steps and any description are KEGG's general ones. This genome's genes are matched to them by orthology.

[Reactions]
  Phenol => 4-Hydroxybenzoate. 4-Hydroxybenzoate <=> Phenol + CO2 (R01238, EC 4.1.1.61). Catalysed by flavin prenyltransferase: BST95_04240.
  Thiobenzamide => Thiobenzamide S-oxide. Thiobenzamide + Oxygen + NADPH + H+ <=> Thiobenzamide S-oxide + NADP+ + H2O (R07836, EC 1.14.13.-). Catalysed by monooxygenase: BST95_08230.
  Thiobenzamide S-oxide => Thiobenzamide S,S-dioxide. Thiobenzamide S-oxide + NADPH + H+ + Oxygen <=> Thiobenzamide S,S-dioxide + NADP+ + H2O (R07837, EC 1.14.13.-). Catalysed by monooxygenase: BST95_08230.

This pathway is Aminobenzoate degradation - Halioglobus japonicus.
KEGG pathway hja00627
Class: Metabolism > Xenobiotics biodegradation and metabolism
